Protein lipoylation via endogenous pathway in Oryza glaberrima

Class: Protein modification. Proteins placed by automatic annotation (unreviewed entries).

Sub-pathway: protein N(6)-(lipoyl)lysine from octanoyl-[acyl-carrier-protein]
Step 2 of 2: lipoyl synthase (EC 2.8.1.8). Genes: LIP1P (I1NS00), LIP1 (I1PLU4)
  [[Fe-S] cluster scaffold protein carrying a second [4Fe-4S](2+) cluster] + N(6)-octanoyl-L-lysyl-[protein] + 2 oxidized [2Fe-2S]-[ferredoxin] + 2 S-adenosyl-L-methionine + 4 H(+) = [[Fe-S] cluster scaffold protein] + N(6)-[(R)-dihydrolipoyl]-L-lysyl-[protein] + 4 Fe(3+) + 2 hydrogen sulfide + 2 5'-deoxyadenosine + 2 L-methionine + 2 reduced [2Fe-2S]-[ferredoxin] [RHEA:16585]

Not placed at a step:
Other members. Genes: LOC127768738 (I1PAT9)
